# Vesicle trafficking > post-Golgi trafficking > vesicle tethering > RAB5-RAB7-dependent pathway

Organism: Physcomitrium patens
Source: MapMan bin assignment (PLAZA 5.0)

Vesicle trafficking > post-Golgi trafficking > vesicle tethering > RAB5-RAB7-dependent pathway > small GTPase (RAB5) (5):
- LOC112284713 (ras-related protein RABF1)
- LOC112283481 (ras-related protein RABF1)
- LOC112289073 (ras-related protein RABF1)
- LOC112282939 (ras-related protein RHN1)
- LOC112284058 (ras-related protein RHN1)

Vesicle trafficking > post-Golgi trafficking > vesicle tethering > RAB5-RAB7-dependent pathway > RAB5 nucleotide exchange factor (VPS9) (1):
- LOC112276018 (vacuolar protein sorting-associated protein 9A)

Vesicle trafficking > post-Golgi trafficking > vesicle tethering > RAB5-RAB7-dependent pathway > RAB5 canonical effector (EREX) (2):
LOC112291743 LOC112293902

Vesicle trafficking > post-Golgi trafficking > vesicle tethering > RAB5-RAB7-dependent pathway > MON1-CCZ1 RAB7 nucleotide exchange factor complex (3):
LOC112280321, LOC112287311, LOC112293906

Identifier: 22.3.4.5
Parent bin: Vesicle trafficking > post-Golgi trafficking > vesicle tethering
Child terms with annotated genes: Vesicle trafficking > post-Golgi trafficking > vesicle tethering > RAB5-RAB7-dependent pathway > small GTPase (RAB5) (5); Vesicle trafficking > post-Golgi trafficking > vesicle tethering > RAB5-RAB7-dependent pathway > RAB5 nucleotide exchange factor (VPS9) (1); Vesicle trafficking > post-Golgi trafficking > vesicle tethering > RAB5-RAB7-dependent pathway > RAB5 canonical effector (EREX) (2); Vesicle trafficking > post-Golgi trafficking > vesicle tethering > RAB5-RAB7-dependent pathway > MON1-CCZ1 RAB7 nucleotide exchange factor complex (3)
